Pathway: Streptomycin biosynthesis - Mycolicibacterium monacense
KEGG pathway mmon00521
Organism: Mycolicibacterium monacense (Prokaryotes > Bacteria > Actinomycetota > Mycolicibacterium)
Derived from the reference map by orthology, which does not show that the pathway is active here.
Class: Metabolism > Biosynthesis of other secondary metabolites

Streptomycin is an aminocyclitol-aminoglycoside antibiotic produced by Streptomyces griseus. Streptomycin consists of aminocyclitol (streptidine), 6-deoxyhexose (streptose), and N-methyl-L-glucosamine moieties, which are formed by independent biosynthetic pathways. All of the moieties are derived from D-glucose. The streptidine moiety is synthesized via myo-inositol, which is then oxidized at C-1 and transaminated to give scyllo-inosamine. After phosphorylation, the compound is transamidinated by arginine. The same procedure is repeated at the C-3 position. The streptose moiety is made from D-glucose via a dTDP-glucose pathway. The exact biosynthetic route for the N-methyl-L-glucosamine moiety is unknown, though the biosynthetic gene cluster have been proposed.

## dTDP-L-Rha biosynthesis, Glc-1P => dTDP-L-Rha (module M00793, complete in this genome)
(1) D-Glucose 1-phosphate => dTDP-glucose. dTTP + D-Glucose 1-phosphate <=> Diphosphate + dTDP-glucose (R02328, EC 2.7.7.24). Catalysed by glucose-1-phosphate thymidylyltransferase: rfbA (EWR22_02345), rfbA (EWR22_05090).
(2) dTDP-glucose => dTDP-4-oxo-6-deoxy-D-glucose. dTDP-glucose <=> dTDP-4-oxo-6-deoxy-D-glucose + H2O (R06513, EC 4.2.1.46). Catalysed by dTDP-glucose 4,6-dehydratase: rfbB (EWR22_05085), rfbB (EWR22_05705).
(3) dTDP-4-oxo-6-deoxy-D-glucose <=> dTDP-4-dehydro-beta-L-rhamnose (R06514, EC 5.1.3.13). Catalysed by dTDP-4-dehydrorhamnose 3,5-epimerase: rfbC (EWR22_05700); dTDP-4-dehydrorhamnose 3,5-epimerase/reductase: rfbD (EWR22_05080).
(4) dTDP-4-dehydro-beta-L-rhamnose => dTDP-L-rhamnose. dTDP-L-rhamnose + NADP+ <=> dTDP-4-dehydro-beta-L-rhamnose + NADPH + H+ (R02777, EC 1.1.1.133). Catalysed by dTDP-4-dehydrorhamnose reductase: rfbD (EWR22_07015); dTDP-4-dehydrorhamnose 3,5-epimerase/reductase: rfbD.

## Further reactions
  D-Glucose 1-phosphate <=> D-Glucose 6-phosphate (R08639, EC 5.4.2.2). Catalysed by phosphoglucomutase: EWR22_08770.
  D-Glucose 6-phosphate <=> 1D-myo-Inositol 3-phosphate (R07324, EC 5.5.1.4). Catalysed by myo-inositol-1-phosphate synthase: EWR22_28880.
  1D-myo-Inositol 3-phosphate => myo-Inositol. 1D-myo-Inositol 3-phosphate + H2O <=> myo-Inositol + Orthophosphate (R01187, EC 3.1.3.25). Catalysed by myo-inositol-1(or 4)-monophosphatase: EWR22_11125, EWR22_12330, EWR22_16105.
  D-Glucose => D-Glucose 6-phosphate. ATP + D-Glucose <=> ADP + D-Glucose 6-phosphate (R00299, EC 2.7.1.2). Catalysed by glucokinase: EWR22_05210.

## Modules complete in this genome
  dTDP-L-Rha biosynthesis, Glc-1P => dTDP-L-Rha (M00793)
